One subsystem of EMBL GEMs Streptomyces cattleya NRRL 8057 DSM 46488, a genome-scale metabolic model of Streptomyces cattleya NRRL 8057 DSM 46488: 9 reactions and 11 genes.
The model file names no subsystems; reactions are grouped by the subsystem or pathway that their identifiers have in BiGG, VMH, KEGG or MetaCyc, so a group may be only a fragment of its pathway.

1. 2-dehydro-3-deoxy-phosphogluconate aldolase, EC 4.1.2.55
   2-Dehydro-3-deoxy-D-gluconate 6-phosphate → Glyceraldehyde 3-phosphate + Pyruvate  (cytosol)
   Genes: WP_014142144.1 or WP_014145495.1

2. Transaldolase, EC 2.2.1.2
   Glyceraldehyde 3-phosphate + Sedoheptulose 7-phosphate ⇌ D-Erythrose 4-phosphate + D-Fructose 6-phosphate  (cytosol)
   Genes: WP_014141855.1

3. Transketolase, EC 2.2.1.1
   D-Erythrose 4-phosphate + D-Xylulose 5-phosphate ⇌ D-Fructose 6-phosphate + Glyceraldehyde 3-phosphate  (cytosol)
   Genes: WP_014141854.1

4. Transketolase, EC 2.2.1.1
   Alpha-D-Ribose 5-phosphate + D-Xylulose 5-phosphate ⇌ Glyceraldehyde 3-phosphate + Sedoheptulose 7-phosphate  (cytosol)
   Genes: WP_014141854.1

5. Glucose 6-phosphate dehydrogenase, EC 1.1.1.49
   D-Glucose 6-phosphate + NADP+ ⇌ 6-phospho-D-glucono-1,5-lactone + H+ + NADPH  (cytosol)
   Genes: WP_014141856.1

6. 6-phosphogluconolactonase, EC 3.1.1.31
   6-phospho-D-glucono-1,5-lactone + H2O → 6-Phospho-D-gluconate + H+  (cytosol)
   Genes: WP_014141622.1 or WP_014141858.1

7. Phosphogluconate dehydrogenase, EC 1.1.1.44
   6-Phospho-D-gluconate + NADP+ → CO2 + NADPH + D-Ribulose 5-phosphate  (cytosol)
   Genes: WP_014143850.1

8. Ribulose 5-phosphate 3-epimerase, EC 5.1.3.1
   D-Ribulose 5-phosphate ⇌ D-Xylulose 5-phosphate  (cytosol)
   Genes: WP_014146056.1

9. Ribose-5-phosphate isomerase, EC 5.3.1.6
   Alpha-D-Ribose 5-phosphate ⇌ D-Ribulose 5-phosphate  (cytosol)
   Genes: WP_014142507.1 or WP_014144666.1

Genes: WP_014142144.1, WP_014145495.1, WP_014141856.1, WP_014143850.1, WP_014141622.1, WP_014141858.1, WP_014146056.1, WP_014142507.1, WP_014144666.1, WP_014141855.1, WP_014141854.1

Subsystem: Pentose phosphate pathway